# RNA processing > mRNA silencing > miRNA pathway > miRNA uridylation and cytidylation > uridylyltransferase (URT1)

Organism: Brassica rapa
Source: MapMan bin assignment (PLAZA 5.0)

Genes assigned to this bin (1):
- BraA04t18854Z

Identifier: 16.9.2.9.2
Parent bin: RNA processing > mRNA silencing > miRNA pathway > miRNA uridylation and cytidylation
